# Homologous recombination - Blastococcus saxobsidens
KEGG pathway bsd03440
Organism: Blastococcus saxobsidens (Prokaryotes > Bacteria > Actinomycetota > Blastococcus)
Projected from a reference pathway through KEGG orthologs, so not all of it need apply to this organism.
Class: Genetic Information Processing > Replication and repair

Homologous recombination (HR) is essential for the accurate repair of DNA double-strand breaks (DSBs), potentially lethal lesions. HR takes place in the late S-G2 phase of the cell cycle and involves the generation of a single-stranded region of DNA, followed by strand invasion, formation of a Holliday junction, DNA synthesis using the intact strand as a template, branch migration and resolution. It is investigated that RecA/Rad51 family proteins play a central role. The breast cancer susceptibility protein Brca2 and the RecQ helicase BLM (Bloom syndrome mutated) are tumor suppressors that maintain genome integrity, at least in part, through HR.

## Genes
  ssb (BLASA_1316): Single stranded DNA-binding protein [K03111]
  BLASA_2474: Single-strand binding protein [K03111]
  ssb2 (BLASA_5037): Single-stranded DNA-binding protein [K03111]
  recF (BLASA_0005): DNA replication and repair protein recF [K03629]
  recO (BLASA_1614): DNA repair protein recO [K03584]
  recR (BLASA_0479): Recombination protein recR [K06187]
  recA (BLASA_3685): Recombinase A (recA) [K03553]
  polA (BLASA_2296): DNA polymerase I [K02335; EC 2.7.7.7]
  ruvA (BLASA_2324): Holliday junction ATP-dependent DNA helicase ruvA [K03550]
  ruvB (BLASA_2325): Holliday junction DNA helicase ruvB [K03551; EC 5.6.2.4]
  ruvC (BLASA_2323): Crossover junction endodeoxyribonuclease ruvC (Holliday junction nuclease ruvC) [K01159; EC 3.1.21.10]
  BLASA_0490: putative transcriptional regulator [K03655; EC 5.6.2.4]
  BLASA_1261: putative transcriptional regulator [K03655; EC 5.6.2.4]
  BLASA_2165: putative transcriptional regulator [K03655; EC 5.6.2.4]
  recG (BLASA_3814): ATP-dependent DNA helicase recG [K03655; EC 5.6.2.4]
  BLASA_1034: Exodeoxyribonuclease V beta chain (fragment) [K03582; EC 3.1.11.5]
  BLASA_1035: Exodeoxyribonuclease V beta chain (fragment) [K03582; EC 3.1.11.5]
  recC (BLASA_1033): Exodeoxyribonuclease V gamma chain [K03583; EC 3.1.11.5]
  recD (BLASA_1036): Exodeoxyribonuclease V alpha chain [K03581; EC 3.1.11.5]
  BLASA_2702: putative ATP-dependent exoDNAse (Exonuclease V), alpha subunit/helicase superfamily I member [K03581; EC 3.1.11.5]
  dnaE2 (BLASA_2250): DNA polymerase III subunit alpha [K02337; EC 2.7.7.7]
  dnaN (BLASA_0003): DNA polymerase III subunit beta [K02338; EC 2.7.7.7]
  BLASA_0477: DNA polymerase III, subunits gamma and tau [K02343; EC 2.7.7.7]
  BLASA_1570: DNA polymerase III, delta subunit [K02340; EC 2.7.7.7]
  dnaX2 (BLASA_0569): DNA polymerase III, delta prime subunit [K02341; EC 2.7.7.7]
  polC (BLASA_2115): DNA-directed DNA polymerase [K02342; EC 2.7.7.7]
  BLASA_3490: Putative exonuclease, RNase T and DNA polymerase III [K02342; EC 2.7.7.7]
  priA2 (BLASA_2373): putative primosomal protein N' [K04066; EC 5.6.2.4]
